Protein homeostasis > ubiquitin-proteasome system > ubiquitin-fold protein conjugation > ubiquitin conjugation (ubiquitylation) > ubiquitin-ligase E3 activities > RBR-type E3 ligase activities > E3 ubiquitin ligase (RBR-Ariadne)
Oryza sativa Japonica Group, MapMan bin assignment (MapMan store resource 541)

Identifier: 19.2.2.1.4.4.1
Parent bin: Protein homeostasis > ubiquitin-proteasome system > ubiquitin-fold protein conjugation > ubiquitin conjugation (ubiquitylation) > ubiquitin-ligase E3 activities > RBR-type E3 ligase activities

Genes assigned to this bin (9):
LOC107276191 LOC112936443 LOC4332164 LOC4333494 LOC4333496 LOC4336253 LOC4346186 LOC4347561 LOC4347840
